DNA replication in Flavobacterium tibetense

Class: Genetic information processing. Proteins placed by automatic annotation (unreviewed entries).

Member: ribonucleoside-diphosphate reductase (EC 1.17.4.1). Genes: DPN68_11915 (A0A365NZE2)
  a 2'-deoxyribonucleoside 5'-diphosphate + [thioredoxin]-disulfide + H2O = a ribonucleoside 5'-diphosphate + [thioredoxin]-dithiol [RHEA:23252]
Other members. Genes: DPN68_11910 (A0A365NZI3)
